UMP biosynthesis via de novo pathway in Pseudorhizobium flavum

Class: Pyrimidine metabolism. Proteins placed by automatic annotation (unreviewed entries).

Sub-pathway: (S)-dihydroorotate from bicarbonate
Step 1 of 3: carbamoyl-phosphate synthase (glutamine-hydrolyzing) (EC 6.3.5.5); glutaminase (EC 3.5.1.2). Genes: carA (HNQ75_000480, A0A7W9YUI8)
  hydrogencarbonate + L-glutamine + 2 ATP + H2O = carbamoyl phosphate + L-glutamate + 2 ADP + phosphate + 2 H(+) [RHEA:18633]
  L-glutamine + H2O = L-glutamate + NH4(+) [RHEA:15889]
Step 1 of 3: carbamoyl-phosphate synthase (glutamine-hydrolyzing) (EC 6.3.5.5); carbamoyl-phosphate synthase (ammonia) (EC 6.3.4.16). Genes: carB (HNQ75_000476, A0A7X0DB90)
  hydrogencarbonate + L-glutamine + 2 ATP + H2O = carbamoyl phosphate + L-glutamate + 2 ADP + phosphate + 2 H(+) [RHEA:18633]
  hydrogencarbonate + NH4(+) + 2 ATP = carbamoyl phosphate + 2 ADP + phosphate + 2 H(+) [RHEA:18029]
Step 2 of 3: aspartate carbamoyltransferase (EC 2.1.3.2). Genes: pyrB (HNQ75_001163, A0A7X0DDK8)
  carbamoyl phosphate + L-aspartate = N-carbamoyl-L-aspartate + phosphate + H(+) [RHEA:20013]
Step 3 of 3: dihydroorotase (EC 3.5.2.3). Genes: pyrC (HNQ75_001689, A0A7X0DD55)
  (S)-dihydroorotate + H2O = N-carbamoyl-L-aspartate + H(+) [RHEA:24296]

Sub-pathway: orotate from (S)-dihydroorotate (quinone route)
Step 1 of 1: dihydroorotate dehydrogenase (quinone) (EC 1.3.5.2). Genes: pyrD (HNQ75_001722, A0A7W9YWR3)
  (S)-dihydroorotate + a quinone = orotate + a quinol [RHEA:30187]

Sub-pathway: UMP from orotate
Step 1 of 2: orotate phosphoribosyltransferase (EC 2.4.2.10). Genes: pyrE (HNQ75_001690, A0A7W9YWU4)
  orotidine 5'-phosphate + diphosphate = orotate + 5-phospho-alpha-D-ribose 1-diphosphate [RHEA:10380]
Step 2 of 2: orotidine-5'-phosphate decarboxylase (EC 4.1.1.23). Genes: pyrF (HNQ75_001606, A0A7W9YWI6)
  orotidine 5'-phosphate + H(+) = UMP + CO2 [RHEA:11596]
